Galactose metabolism in Macrostomum lignano

Class: Carbohydrate metabolism. Proteins placed by automatic annotation (unreviewed entries).

Member: aldose 1-epimerase (EC 5.1.3.3). Genes: A0A1I8GBH5
  alpha-D-glucose = beta-D-glucose [RHEA:10264]
  alpha-D-galactose = beta-D-galactose [RHEA:28675]
Member: UDP-glucose--hexose-1-phosphate uridylyltransferase (EC 2.7.7.12). Genes: A0A1I8HGR6, A0A1I8JJ56, BOX15_Mlig024139g1 (A0A267F7F6), BOX15_Mlig024139g2 (A0A267FYN2)
  alpha-D-galactose 1-phosphate + UDP-alpha-D-glucose = alpha-D-glucose 1-phosphate + UDP-alpha-D-galactose [RHEA:13989]
Member: UDP-glucose 4-epimerase (EC 5.1.3.2); UDP-N-acetylglucosamine 4-epimerase (EC 5.1.3.7). Genes: A0A1I8GDJ6, BOX15_Mlig019167g2 (A0A267G9Y5)
  UDP-alpha-D-glucose = UDP-alpha-D-galactose [RHEA:22168]
  UDP-N-acetyl-alpha-D-glucosamine = UDP-N-acetyl-alpha-D-galactosamine [RHEA:20517]
Member: aldose 1-epimerase (EC 5.1.3.3). Genes: A0A1I8I832
  alpha-D-galactose = beta-D-galactose [RHEA:28675]
Other members. Genes: A0A1I8FU18, BOX15_Mlig013452g1 (A0A267ES19), BOX15_Mlig019167g1 (A0A267FGH9)
